Organism: Methanosarcina lacustris Z-7289. Proteins placed by automatic annotation (unreviewed entries).

Sub-pathway: 2-oxobutanoate from pyruvate
Step 1 of 3: (R)-citramalate synthase (EC 2.3.3.21). Genes: cimA (MSLAZ_2467, A0A0E3S984)
  pyruvate + acetyl-CoA + H2O = (3R)-citramalate + CoA + H(+) [RHEA:19045]

Sub-pathway: L-isoleucine from 2-oxobutanoate
Step 1 of 4: acetolactate synthase (EC 2.2.1.6). Genes: MSLAZ_2465 (A0A0E3S5Q9), MSLAZ_2466 (A0A0E3S8B4)
  2 pyruvate + H(+) = (2S)-2-acetolactate + CO2 [RHEA:25249]
Step 2 of 4: ketol-acid reductoisomerase (NADP(+)) (EC 1.1.1.86); ketol-acid reductoisomerase [NAD(P)(+)] (EC 1.1.1.383); ketol-acid reductoisomerase (NAD(+)) (EC 1.1.1.382). Genes: ilvC (MSLAZ_2464, A0A0E3WU74)
  (2R)-2,3-dihydroxy-3-methylbutanoate + NADP(+) = (2S)-2-acetolactate + NADPH + H(+) [RHEA:22068]
  (2R,3R)-2,3-dihydroxy-3-methylpentanoate + NADP(+) = (S)-2-ethyl-2-hydroxy-3-oxobutanoate + NADPH + H(+) [RHEA:13493]
  (2R)-2,3-dihydroxy-3-methylbutanoate + NAD(+) = (2S)-2-acetolactate + NADH + H(+) [RHEA:30627]
Step 3 of 4: dihydroxy-acid dehydratase (EC 4.2.1.9). Genes: ilvD (MSLAZ_2032, A0A0E3S885)
  (2R)-2,3-dihydroxy-3-methylbutanoate = 3-methyl-2-oxobutanoate + H2O [RHEA:24809]
  (2R,3R)-2,3-dihydroxy-3-methylpentanoate = (S)-3-methyl-2-oxopentanoate + H2O [RHEA:27694]
Step 4 of 4: branched-chain-amino-acid transaminase (EC 2.6.1.42). Genes: ilvE (MSLAZ_2852, A0A0E3SA78)
  L-leucine + 2-oxoglutarate = 4-methyl-2-oxopentanoate + L-glutamate [RHEA:18321]
  L-valine + 2-oxoglutarate = 3-methyl-2-oxobutanoate + L-glutamate [RHEA:24813]
  L-isoleucine + 2-oxoglutarate = (S)-3-methyl-2-oxopentanoate + L-glutamate [RHEA:24801]

Pathway: L-isoleucine biosynthesis (amino-acid biosynthesis) in Methanosarcina lacustris Z-7289.
